# Benzoate degradation - Syntrophomonas wolfei
KEGG pathway swo00362
Organism: Syntrophomonas wolfei (Prokaryotes > Bacteria > Clostridia > Syntrophomonas)
Projected from a reference pathway through KEGG orthologs, so not all of it need apply to this organism.
Class: Metabolism > Xenobiotics biodegradation and metabolism

## Reactions
  (S)-3-Hydroxybutanoyl-CoA => Acetoacetyl-CoA. (S)-3-Hydroxybutanoyl-CoA + NADP+ <=> Acetoacetyl-CoA + NADPH + H+ (R01976, EC 1.1.1.157). Catalysed by 3-hydroxybutyryl-CoA dehydrogenase: Swol_0307, Swol_0435, Swol_0791, Swol_1171, Swol_1485, Swol_1935, Swol_2030.
  Acetoacetyl-CoA => Acetyl-CoA. 2 Acetyl-CoA <=> CoA + Acetoacetyl-CoA (R00238, EC 2.3.1.9). Catalysed by acetyl-CoA C-acetyltransferase: Swol_0308, Swol_0675, Swol_0789, Swol_1486, Swol_1934, Swol_2051.
